Organism: Cohnella faecalis. Proteins placed by automatic annotation (unreviewed entries).

Sub-pathway: UDP-alpha-D-glucuronate from UDP-alpha-D-glucose
Step 1 of 1: UDP-glucose 6-dehydrogenase (EC 1.1.1.22). Genes: D3H35_29885 (A0A398CCU9), D3H35_09585 (A0A398CMU7), D3H35_06695 (A0A398CP55), D3H35_09200 (A0A398CS95)
  UDP-alpha-D-glucose + 2 NAD(+) + H2O = UDP-alpha-D-glucuronate + 2 NADH + 3 H(+) [RHEA:23596]

Pathway: UDP-alpha-D-glucuronate biosynthesis (nucleotide-sugar biosynthesis) in Cohnella faecalis.
